MapMan bin: RNA biosynthesis > transcriptional regulation > transcription factor (bHLH)
Species: Quercus lobata
Database: MapMan bin assignment (PLAZA 5.0)
Identifier: 15.5.30
Parent bin: RNA biosynthesis > transcriptional regulation

Genes assigned to this bin (148):
- AMS (basic helix-loop-helix (bHLH) DNA-binding superfamily protein)
- BHLH121 (basic helix-loop-helix (bHLH) DNA-binding superfamily protein)
- BHLH92 (basic helix-loop-helix (bHLH) DNA-binding superfamily protein)
- BIM1 (basic helix-loop-helix (bHLH) DNA-binding superfamily protein)
- BNQ3 (BANQUO 3)
- BPEP (transcription factor BIG PETAL P (BPE))
- FBH4 (basic helix-loop-helix (bHLH) DNA-binding superfamily protein)
- FMA (basic helix-loop-helix (bHLH) DNA-binding superfamily protein)
- FRU (FER-like regulator of iron uptake)
- IBH1 (ILI1 binding bHLH 1)
- ICE1 (basic helix-loop-helix (bHLH) DNA-binding superfamily protein)
- KDR (basic helix-loop-helix (bHLH) DNA-binding superfamily protein)
- LOC115949588 (transcription factor bHLH78-like)
- LOC115949753 (uncharacterized LOC115949753)
- LOC115950185 (transcription factor bHLH110-like)
- LOC115950385 (transcription factor bHLH131-like)
- LOC115950785 (transcription factor bHLH94-like)
- LOC115950935 (transcription factor HEC3-like)
- LOC115951023 (transcription factor bHLH25-like)
- LOC115951545 (transcription factor ORG2-like)
- LOC115952291 (transcription factor bHLH140-like protein)
- LOC115952340 (transcription factor bHLH61-like)
- LOC115952959 (transcription factor bHLH48-like)
- LOC115953338 (basic helix-loop-helix (bHLH) DNA-binding superfamily protein)
- LOC115954483 (transcription factor bHLH114-like)
- LOC115954624 (transcription factor bHLH30-like)
- LOC115954806 (basic helix-loop-helix (bHLH) DNA-binding superfamily protein)
- LOC115954868 (basic helix-loop-helix (bHLH) DNA-binding superfamily protein)
- LOC115956239 (transcription factor MYC2-like)
- LOC115957252 (transcription factor bHLH67-like)
- LOC115957746 (basic helix-loop-helix (bHLH) DNA-binding superfamily protein)
- LOC115958226 (basic helix-loop-helix (bHLH) DNA-binding superfamily protein)
- LOC115959611 (transcription factor bHLH143-like)
- LOC115960764 (transcription factor bHLH30-like)
- LOC115963007 (basic helix-loop-helix (bHLH) DNA-binding superfamily protein)
- LOC115963610 (basic helix-loop-helix (bHLH) DNA-binding superfamily protein)
- LOC115963690 (basic helix-loop-helix (bHLH) DNA-binding superfamily protein)
- LOC115964120 (transcription factor ICE1-like)
- LOC115965453 (basic helix-loop-helix (bHLH) DNA-binding superfamily protein)
- LOC115965915 (transcription factor PIF7)
- LOC115965987 (transcription factor BEE 1-like)
- LOC115966447 (transcription factor MYC2-like)
- LOC115967396 (transcription factor bHLH63-like)
- LOC115967603 (transcription factor bHLH113-like)
- LOC115967999 (transcription factor bHLH95-like)
- LOC115968210 (transcription factor bHLH143)
- LOC115968794 (transcription factor bHLH25-like)
- LOC115970031 (transcription factor bHLH118-like)
- LOC115970749 (transcription factor bHLH71-like)
- LOC115970931 (uncharacterized LOC115970931)
- LOC115971198 (transcription factor MYC2-like)
- LOC115971577 (basic helix-loop-helix (bHLH) DNA-binding superfamily protein)
- LOC115971721 (transcription factor bHLH30-like)
- LOC115971744 (transcription factor UNE12-like)
- LOC115971807 (transcription factor bHLH36-like)
- LOC115972092 (transcription factor bHLH93-like)
- LOC115972737 (transcription factor ILR3-like)
- LOC115973120 (transcription factor bHLH68-like)
- LOC115973304 (transcription factor IBH1-like)
- LOC115974161 (transcription factor SPATULA-like)
- LOC115974162 (transcription factor bHLH95-like)
- LOC115974381 (basic helix-loop-helix (bHLH) DNA-binding superfamily protein)
- LOC115975111 (transcription factor bHLH80)
- LOC115975217 (uncharacterized LOC115975217)
- LOC115975694 (transcription factor bHLH68-like)
- LOC115975982 (transcription factor bHLH130-like)
- LOC115976851 (transcription factor ILI5-like)
- LOC115977923 (transcription factor MYC2-like)
- LOC115978056 (basic helix-loop-helix (bHLH) DNA-binding superfamily protein)
- LOC115978125 (transcription factor BEE 1-like)
- LOC115978133 (basic helix-loop-helix (bHLH) DNA-binding family protein)
- LOC115978346 (transcription factor PRE6-like)
- LOC115979021 (basic helix-loop-helix (bHLH) DNA-binding superfamily protein)
- LOC115981518 (transcription factor bHLH94-like)
- LOC115981586 (transcription factor bHLH149-like)
- LOC115981755 (transcription factor UNE12-like)
- LOC115982290 (basic helix-loop-helix (bHLH) DNA-binding superfamily protein)
- LOC115982650 (basic helix-loop-helix (bHLH) DNA-binding superfamily protein)
- LOC115983385 (transcription factor bHLH52-like)
- LOC115983445 (transcription factor bHLH130-like)
- LOC115984230 (transcription factor bHLH52-like)
- LOC115986630 (basic helix-loop-helix (bHLH) DNA-binding superfamily protein)
- LOC115987222 (transcription factor bHLH10-like)
- LOC115987386 (uncharacterized LOC115987386)
- LOC115987483 (transcription factor PIF5-like)
- LOC115988628 (transcription factor bHLH52-like)
- LOC115988720 (transcription factor ILR3-like)
- LOC115988963 (basic helix-loop-helix (bHLH) DNA-binding superfamily protein)
- LOC115991728 (basic helix-loop-helix (bHLH) DNA-binding superfamily protein)
- LOC115992664 (transcription factor bHLH87-like)
- LOC115992679 (transcription factor bHLH87-like)
- LOC115992870 (transcription factor bHLH68-like)
- LOC115993016 (transcription factor DYT1)
- LOC115993090 (putative transcription factor bHLH107)
- LOC115993920 (basic helix-loop-helix (bHLH) DNA-binding superfamily protein)
- LOC115994755 (transcription factor bHLH104-like)
- LOC115995042 (transcription factor bHLH93-like)
- LOC115995340 (transcription factor bHLH18-like)
- LOC115995420 (transcription factor bHLH121-like)
- LRL3 (LJRHL1-like 3)
- MUTE (basic helix-loop-helix (bHLH) DNA-binding superfamily protein)
- P1R1 (transcription factor)
- PAR1 (phy rapidly regulated 1)
- PYE (basic helix-loop-helix (bHLH) DNA-binding superfamily protein)
- QL02p004506
- QL02p046473
- QL02p065124
- QL02p067998
- QL02p095571
- QL02p095639
- QL02p099184
- QL03p011172
- QL04p027572
- QL04p037353
- QL04p037378
- QL04p081578
- QL05p077869
- QL06p015621
- QL06p040949
- QL06p041228
- QL06p047201
- QL06p048768
- QL08p013457
- QL08p013775
- QL08p015482
- QL08p016010
- QL08p033978
- QL08p039190
- QL08p048868
- QL09p010926
- QL09p044299
- QL09p046680
- QL09p049143
- QL10p011975
- QL10p016274
- QL11p005142
- QL11p030722
- QL11p032217
- QL11p044710
- QL12p022039
- QL12p032851
- QL12p035072
- QL12p038997
- QL93p0145_0016
- RSL1 (RHD SIX-LIKE 1)
- RSL4 (root hair defective 6-like 4)
- UNE10 (basic helix-loop-helix (bHLH) DNA-binding superfamily protein)
- UPB1 (transcription factor UPBEAT protein)
